# Pentose phosphate pathway - Bifidobacterium indicum
KEGG pathway bii00030
Organism: Bifidobacterium indicum (Prokaryotes > Bacteria > Actinomycetota > Bifidobacterium)
The steps and any description are KEGG's general ones. This genome's genes are matched to them by orthology.
Class: Metabolism > Carbohydrate metabolism

The pentose phosphate pathway is a process of glucose turnover that produces NADPH as reducing equivalents and pentoses as essential parts of nucleotides. There are two different phases in the pathway. One is irreversible oxidative phase in which glucose-6P is converted to ribulose-5P by oxidative decarboxylation, and NADPH is generated. The other is reversible non-oxidative phase in which phosphorylated sugars are interconverted to generate xylulose-5P, ribulose-5P, and ribose-5P. Phosphoribosyl pyrophosphate (PRPP) formed from ribose-5P is an activated compound used in the biosynthesis of histidine and purine/pyrimidine nucleotides. This pathway map also shows the Entner-Doudoroff pathway where 6-P-gluconate is dehydrated and then cleaved into pyruvate and glyceraldehyde-3P.

Pentose phosphate pathway (Pentose phosphate cycle) (module M00004, complete in this genome):
(1) beta-D-Glucose 6-phosphate => D-Glucono-1,5-lactone 6-phosphate. beta-D-Glucose 6-phosphate + NADP+ <=> D-Glucono-1,5-lactone 6-phosphate + NADPH + H+ (R02736, EC 1.1.1.363, 1.1.1.49). Catalysed by glucose-6-phosphate 1-dehydrogenase: BINDI_0124. Alternatively: beta-D-Glucose 6-phosphate + NAD+ <=> D-Glucono-1,5-lactone 6-phosphate + NADH + H+ (R10907, EC 1.1.1.363). Catalysed by glucose-6-phosphate 1-dehydrogenase: BINDI_0124.
(2) D-Glucono-1,5-lactone 6-phosphate => 6-Phospho-D-gluconate. D-Glucono-1,5-lactone 6-phosphate + H2O <=> 6-Phospho-D-gluconate (R02035, EC 3.1.1.31). Catalysed by 6-phosphogluconolactonase: BINDI_0122.
(3) 6-Phospho-D-gluconate => D-Ribulose 5-phosphate. 6-Phospho-D-gluconate + NADP+ <=> D-Ribulose 5-phosphate + CO2 + NADPH + H+ (R01528, EC 1.1.1.44). Catalysed by 6-phosphogluconate dehydrogenase: BINDI_0110, BINDI_0116. Alternatively: 6-Phospho-D-gluconate + NAD+ <=> D-Ribulose 5-phosphate + CO2 + NADH + H+ (R10221, EC 1.1.1.343). Catalysed by 6-phosphogluconate dehydrogenase: BINDI_0110, BINDI_0116.
(4) D-Ribulose 5-phosphate <=> D-Xylulose 5-phosphate (R01529, EC 5.1.3.1). Catalysed by ribulose-phosphate 3-epimerase: BINDI_0571.
(5) From the product of step 3: D-Ribulose 5-phosphate <=> D-Ribose 5-phosphate. D-Ribose 5-phosphate <=> D-Ribulose 5-phosphate (R01056, EC 5.3.1.6). Catalysed by ribose 5-phosphate isomerase A: BINDI_1050.
(6) D-Ribose 5-phosphate + D-Xylulose 5-phosphate <=> Sedoheptulose 7-phosphate + D-Glyceraldehyde 3-phosphate. Sedoheptulose 7-phosphate + D-Glyceraldehyde 3-phosphate <=> D-Ribose 5-phosphate + D-Xylulose 5-phosphate (R01641, EC 2.2.1.1). Catalysed by transketolase: BINDI_0634.
(7) Sedoheptulose 7-phosphate + D-Glyceraldehyde 3-phosphate <=> D-Erythrose 4-phosphate + D-Fructose 6-phosphate (R08575, EC 2.2.1.2). Catalysed by transaldolase: BINDI_0635.
(8) D-Erythrose 4-phosphate + D-Xylulose 5-phosphate <=> D-Fructose 6-phosphate + D-Glyceraldehyde 3-phosphate. D-Fructose 6-phosphate + D-Glyceraldehyde 3-phosphate <=> D-Erythrose 4-phosphate + D-Xylulose 5-phosphate (R01067, EC 2.2.1.1). Catalysed by transketolase: BINDI_0634.
(9) D-Fructose 6-phosphate <=> alpha-D-Glucose 6-phosphate. alpha-D-Glucose 6-phosphate <=> D-Fructose 6-phosphate (R13199, EC 5.3.1.9). Catalysed by glucose-6-phosphate isomerase: BINDI_0236.
(10) alpha-D-Glucose 6-phosphate <=> beta-D-Glucose 6-phosphate (R02739, EC 5.3.1.9). Catalysed by glucose-6-phosphate isomerase: BINDI_0236.

Further reactions:
D-Fructose 1,6-bisphosphate <=> D-Glyceraldehyde 3-phosphate. D-Fructose 1,6-bisphosphate <=> Glycerone phosphate + D-Glyceraldehyde 3-phosphate (R01068, EC 4.1.2.13). Catalysed by fructose-bisphosphate aldolase, class II: BINDI_1336.
2-Dehydro-3-deoxy-6-phospho-D-gluconate <=> D-Glyceraldehyde 3-phosphate + Pyruvate (R05605, EC 4.1.2.14). Catalysed by 2-dehydro-3-deoxyphosphogluconate aldolase / (4S)-4-hydroxy-2-oxoglutarate aldolase: BINDI_1115.
D-Ribose 5-phosphate <=> 5-Phospho-alpha-D-ribose 1-diphosphate. ATP + D-Ribose 5-phosphate <=> AMP + 5-Phospho-alpha-D-ribose 1-diphosphate (R01049, EC 2.7.6.1). Catalysed by ribose-phosphate pyrophosphokinase: BINDI_0531.
2-Dehydro-3-deoxy-D-gluconate => 2-Dehydro-3-deoxy-6-phospho-D-gluconate. ATP + 2-Dehydro-3-deoxy-D-gluconate <=> ADP + 2-Dehydro-3-deoxy-6-phospho-D-gluconate (R01541, EC 2.7.1.45). Catalysed by 2-dehydro-3-deoxygluconokinase: BINDI_1116, BINDI_1254.
D-Xylulose 5-phosphate => D-Glyceraldehyde 3-phosphate. D-Xylulose 5-phosphate + Orthophosphate <=> Acetyl phosphate + D-Glyceraldehyde 3-phosphate + H2O (R01621, EC 4.1.2.9). Catalysed by xylulose-5-phosphate/fructose-6-phosphate phosphoketolase: BINDI_0720.
alpha-D-Glucose 6-phosphate <=> beta-D-Fructose 6-phosphate (R02740, EC 5.3.1.9). Catalysed by glucose-6-phosphate isomerase: BINDI_0236.
D-Gluconic acid => 6-Phospho-D-gluconate. ATP + D-Gluconic acid <=> ADP + 6-Phospho-D-gluconate (R01737, EC 2.7.1.12). Catalysed by gluconokinase: BINDI_0117.
D-Ribose <=> D-Ribose 5-phosphate. ATP + D-Ribose <=> ADP + D-Ribose 5-phosphate (R01051, EC 2.7.1.15). Catalysed by ribokinase: BINDI_0777.
alpha-D-Ribose 1-phosphate <=> D-Ribose 5-phosphate (R01057, EC 5.4.2.2). Catalysed by phosphoglucomutase: BINDI_1048.
Deoxyribose <=> 2-Deoxy-D-ribose 5-phosphate. 2-Deoxy-D-ribose 5-phosphate + ADP <=> Deoxyribose + ATP (R02750, EC 2.7.1.15). Catalysed by ribokinase: BINDI_0777.

Modules complete in this genome:
Glucuronate degradation, glucuronate => pyruvate + glyceraldehyde-3P (M00061)
Pentose phosphate pathway (Pentose phosphate cycle) (M00004)
PRPP biosynthesis, ribose-5P => PRPP (M00005)
Pentose phosphate pathway, oxidative phase, glucose-6P => ribulose-5P (M00006)
Pentose phosphate pathway, non-oxidative phase, fructose-6P => ribose-5P (M00007)
